Target: Trpc4
Organism: Mus musculus (translated from human by orthology)
Evidence: text mining, prediction, high-throughput screens or automatic expansion of pathway diagrams; not curated as such by hand
Identifier: Q9QUQ5
Protein name: Short transient receptor potential channel 4

Text-mined or predicted regulation:
- Egfr (Epidermal growth factor receptor) acts on Trpc4 [BEL-Large-Corpus; PMID 16144838]
- Creb1 (Cyclic AMP-responsive element-binding protein 1) induces transcription of Trpc4 [GEREDB; PMID 15229105]
- Transcription factors without a cited paper, each regulates transcription of Trpc4: Cebpa, Ctcf, Egr1, Foxa1, Gata2, Stat1, Tal1, Tp53 [PAZAR, DoRothEA confidence D]; Lhx2, Runx2, Sox11 [ReMap, DoRothEA confidence D]; Otx2 [JASPAR, ReMap, DoRothEA confidence C]; Sox2 [PAZAR, ReMap, DoRothEA confidence B]